Pathway: Fructose and mannose metabolism - Bradyrhizobium arachidis
KEGG pathway barh00051
Organism: Bradyrhizobium arachidis (Prokaryotes > Bacteria > Alphaproteobacteria > Bradyrhizobium)
The steps and any description are KEGG's general ones. This genome's genes are matched to them by orthology.
Class: Metabolism > Carbohydrate metabolism

[GDP-Man biosynthesis, Fru-6P => GDP-Man (module M01000, complete in this genome)]
1. D-Fructose 6-phosphate <=> D-Mannose 6-phosphate. D-Mannose 6-phosphate <=> D-Fructose 6-phosphate (R00772, EC 5.3.1.8). Catalysed by mannose-6-phosphate isomerase: WN72_36540; mannose-1-phosphate guanylyltransferase / mannose-6-phosphate isomerase: WN72_32885.
2. D-Mannose 6-phosphate <=> D-Mannose 1-phosphate (R01818, EC 5.4.2.8). Catalysed by phosphomannomutase / phosphoglucomutase: WN72_03720.
3. D-Mannose 1-phosphate => GDP-mannose. GTP + D-Mannose 1-phosphate <=> Diphosphate + GDP-mannose (R00885, EC 2.7.7.13). Catalysed by mannose-1-phosphate guanylyltransferase / mannose-6-phosphate isomerase: WN72_32885.

[GDP-L-Fuc biosynthesis, GDP-Man => GDP-L-Fuc (module M01016, complete in this genome)]
1. GDP-mannose => GDP-4-dehydro-6-deoxy-D-mannose. GDP-mannose <=> GDP-4-dehydro-6-deoxy-D-mannose + H2O (R00888, EC 4.2.1.47). Catalysed by GDPmannose 4,6-dehydratase: gmd (WN72_08385), gmd (WN72_30255), gmd (WN72_33165).
2. GDP-4-dehydro-6-deoxy-D-mannose => GDP-L-fucose. GDP-L-fucose + NADP+ <=> GDP-4-dehydro-6-deoxy-D-mannose + NADPH + H+ (R05692, EC 1.1.1.271). Catalysed by GDP-L-fucose synthase: WN72_08380, WN72_30250, WN72_33160.

[Further reactions]
* D-Fructose => D-Fructose 6-phosphate. ATP + D-Fructose <=> ADP + D-Fructose 6-phosphate (R00760, EC 2.7.1.4). Catalysed by fructokinase: WN72_17655.
* D-Fructose 6-phosphate => D-Fructose 1,6-bisphosphate. ATP + D-Fructose 6-phosphate <=> ADP + D-Fructose 1,6-bisphosphate (R00756, EC 2.7.1.11). Catalysed by ATP-dependent phosphofructokinase / diphosphate-dependent phosphofructokinase: WN72_15660.
* D-Fructose 1,6-bisphosphate => D-Fructose 6-phosphate. D-Fructose 1,6-bisphosphate + H2O <=> D-Fructose 6-phosphate + Orthophosphate (R00762, EC 3.1.3.11). Catalysed by fructose 1,6-bisphosphate aldolase/phosphatase: WN72_15665; fructose-1,6-bisphosphatase I: WN72_13370; fructose-1,6-bisphosphatase II / sedoheptulose-1,7-bisphosphatase: glpX (WN72_23975).
* D-Fructose 6-phosphate <=> D-Fructose 1,6-bisphosphate. Diphosphate + D-Fructose 6-phosphate <=> Orthophosphate + D-Fructose 1,6-bisphosphate (R00764, EC 2.7.1.90). Catalysed by ATP-dependent phosphofructokinase / diphosphate-dependent phosphofructokinase: WN72_15660.
* D-Fructose 1,6-bisphosphate <=> D-Glyceraldehyde 3-phosphate. D-Fructose 1,6-bisphosphate <=> Glycerone phosphate + D-Glyceraldehyde 3-phosphate (R01068, EC 4.1.2.13). Catalysed by fructose 1,6-bisphosphate aldolase/phosphatase: WN72_15665; fructose-bisphosphate aldolase, class I: WN72_06730; fructose-bisphosphate aldolase, class II: WN72_06735, WN72_13385.
* D-Glyceraldehyde 3-phosphate <=> Glycerone phosphate (R01015, EC 5.3.1.1). Catalysed by triosephosphate isomerase (TIM): WN72_27000.
* D-Fructose 1-phosphate <=> Glycerone phosphate + D-Glyceraldehyde (R02568, EC 4.1.2.13). Catalysed by fructose 1,6-bisphosphate aldolase/phosphatase: WN72_15665; fructose-bisphosphate aldolase, class I: WN72_06730; fructose-bisphosphate aldolase, class II: WN72_06735, WN72_13385.
* D-Mannose => D-Mannose 6-phosphate. Protein N(pi)-phospho-L-histidine + D-Mannose <=> Protein histidine + D-Mannose 6-phosphate (R02630, EC 2.7.1.191). Catalysed by mannose PTS system EIIA component: WN72_45595.
* GDP-mannose => GDP-D-mannuronate. GDP-mannose + H2O + 2 NAD+ <=> GDP-D-mannuronate + 2 NADH + 2 H+ (R00880, EC 1.1.1.132). Catalysed by GDP-mannose 6-dehydrogenase: WN72_18950.
* 2-Dehydro-3-deoxy-L-rhamnonate => 2,4-Diketo-3-deoxy-L-fuconate. 2-Dehydro-3-deoxy-L-rhamnonate + NAD+ <=> 2,4-Diketo-3-deoxy-L-fuconate + NADH + H+ (R11339, EC 1.1.1.401). Catalysed by 2-dehydro-3-deoxy-L-rhamnonate dehydrogenase (NAD+): WN72_21055.
* D-Sorbitol <=> D-Fructose. D-Sorbitol + NAD+ <=> D-Fructose + NADH + H+ (R00875, EC 1.1.1.-). Catalysed by galactitol 2-dehydrogenase / sorbitol dehydrogenase: WN72_17645.
* alpha-D-Glucose <=> D-Fructose (R00878, EC 5.3.1.5). Catalysed by xylose isomerase: xylA (WN72_03515).
* L-Fuculose 1-phosphate => (S)-Lactaldehyde + Glycerone phosphate. L-Fuculose 1-phosphate <=> Glycerone phosphate + (S)-Lactaldehyde (R02262, EC 4.1.2.17). Catalysed by L-fuculose-phosphate aldolase: WN72_34395.
* D-Allose 6-phosphate <=> D-Allulose 6-phosphate (R09030, EC 5.3.1.6). Catalysed by ribose 5-phosphate isomerase B: rpiB (WN72_21920).
* L-Fucose => L-Fucono-1,5-lactone. L-Fucose + NAD+ <=> L-Fucono-1,5-lactone + NADH + H+ (R08926, EC 1.1.1.122). Catalysed by D-threo-aldose 1-dehydrogenase: WN72_03535, WN72_17000.
* L-Fucono-1,5-lactone => L-Fuconate. L-Fucono-1,5-lactone + H2O <=> L-Fuconate (R10689, EC 3.1.1.120). Catalysed by L-fucono-1,5-lactonase: WN72_03540.
* 2-Dehydro-3-deoxy-L-fuconate => 2,4-Diketo-3-deoxy-L-fuconate. 2-Dehydro-3-deoxy-L-fuconate + NAD+ <=> 2,4-Diketo-3-deoxy-L-fuconate + NADH + H+ (R10690, EC 1.1.1.434). Catalysed by 2-dehydro-3-deoxy-L-fuconate 4-dehydrogenase: WN72_21060.
* alpha-L-Fucopyranose <=> beta-L-Fucopyranose (R10764, EC 5.1.3.29). Catalysed by L-fucose mutarotase: WN72_32720.

[Modules complete in this genome]
* GDP-L-Fuc biosynthesis, GDP-Man => GDP-L-Fuc (M01016)
* GDP-Man biosynthesis, Fru-6P => GDP-Man (M01000)
